Phytohormone action > auxin > perception and signal transduction > transcriptional repressor (IAA/AUX)
Sorghum bicolor, MapMan bin assignment (PLAZA 5.0)

Identifier: 11.2.2.2
Parent bin: Phytohormone action > auxin > perception and signal transduction

Genes assigned to this bin (28):
LOC8076149, LOC8070109, LOC8068536, LOC8060053, LOC8054692, LOC8068010, LOC8061165, LOC8062473, LOC8078735, LOC8084668, LOC8062245, LOC8074583, LOC8085548, LOC110434097, LOC8060054, LOC8068502, LOC8056625, LOC8085959, LOC8062074, LOC8085367, LOC8055698, LOC8082238, LOC8056449, LOC8076648, LOC110430071,
LOC8068948, LOC8072719, LOC110433889
